Organism: Homo sapiens

Predicted complexes listed under this subunit:
1. [this subunit], TMEM260 [hu.MAP3]
2. [this subunit], CXCL16, TMEM260 [hu.MAP3]

Subunit: CD96